L-tryptophan biosynthesis in Algoriphagus aquimarinus

Class: Amino-acid biosynthesis. Proteins placed by automatic annotation (unreviewed entries).

Sub-pathway: L-tryptophan from chorismate
Step 2 of 5: anthranilate phosphoribosyltransferase (EC 2.4.2.18). Genes: trpD (SAMN04489723_10673, A0A1I0ZGM7)
  N-(5-phospho-beta-D-ribosyl)anthranilate + diphosphate = 5-phospho-alpha-D-ribose 1-diphosphate + anthranilate [RHEA:11768]
Step 3 of 5: phosphoribosylanthranilate isomerase (EC 5.3.1.24). Genes: trpF (SAMN04489723_10675, A0A1I0ZKA8)
  N-(5-phospho-beta-D-ribosyl)anthranilate = 1-(2-carboxyphenylamino)-1-deoxy-D-ribulose 5-phosphate [RHEA:21540]
Step 4 of 5: indole-3-glycerol-phosphate synthase (EC 4.1.1.48). Genes: trpC (SAMN04489723_10674, A0A1I0ZHG9)
  1-(2-carboxyphenylamino)-1-deoxy-D-ribulose 5-phosphate + H(+) = (1S,2R)-1-C-(indol-3-yl)glycerol 3-phosphate + CO2 + H2O [RHEA:23476]
Step 5 of 5: tryptophan synthase (EC 4.2.1.20). Genes: trpA (SAMN04489723_10677, A0A1I0ZHI4), trpB (SAMN04489723_10676, A0A1I0ZKW3)
  (1S,2R)-1-C-(indol-3-yl)glycerol 3-phosphate + L-serine = D-glyceraldehyde 3-phosphate + L-tryptophan + H2O [RHEA:10532]

Not placed at a step:
Other members. Genes: SAMN04489723_10893 (A0A1I1AKE2)
